Heme O biosynthesis in Stenotrophomonas ginsengisoli

Class: Porphyrin-containing compound metabolism. Proteins placed by automatic annotation (unreviewed entries).

Sub-pathway: heme O from protoheme
Step 1 of 1: heme o synthase (EC 2.5.1.141). Genes: cyoE (ABB30_03960, A0A0R0DKE8)
  heme b + (2E,6E)-farnesyl diphosphate + H2O = Fe(II)-heme o + diphosphate [RHEA:28070]
